Gluconeogenesis in Acholeplasma brassicae

Class: Carbohydrate biosynthesis. Proteins placed by automatic annotation (unreviewed entries).

Member: glucose-6-phosphate isomerase (EC 5.3.1.9). Genes: pgi (BN85316080, U4KTG1)
  alpha-D-glucose 6-phosphate = beta-D-fructose 6-phosphate [RHEA:11816]
Member: triose-phosphate isomerase (EC 5.3.1.1). Genes: tpiA (BN85313780, U4KTB5)
  D-glyceraldehyde 3-phosphate = dihydroxyacetone phosphate [RHEA:18585]
